One subsystem of EMBL GEMs Lishizhenia tianjinensis CGMCC 1 7005, a genome-scale metabolic model of Lishizhenia tianjinensis CGMCC 1 7005: 6 reactions and 8 genes.
The model file names no subsystems; reactions are grouped by the subsystem or pathway that their identifiers have in BiGG, VMH, KEGG or MetaCyc, so a group may be only a fragment of its pathway.

reaction | equation | compartment | EC | gene rule | PMID
Glutaminase | L-Glutamine + H2O -> L-Glutamate + Ammonium | periplasm | 6.3.5.5 | WP_090247652.1 | -
Glutamine synthetase | ATP + L-Glutamate + Ammonium -> ADP + L-Glutamine + H+ + Phosphate | cytosol | 6.3.1.2 | WP_090247587.1 | -
Glutaminase | L-Glutamine + H2O -> L-Glutamate + Ammonium | cytosol | 6.3.5.5 | WP_090249768.1 | -
Glutamate Decarboxylase | L-Glutamate + H+ -> 4-Aminobutanoate + CO2 | cytosol | 4.1.1.15 | WP_090247417.1 or WP_090248011.1 | -
Glutamate dehydrogenase  NAD | L-Glutamate + H2O + NAD+ -> 2-Oxoglutarate + H+ + NADH + Ammonium | cytosol | 1.4.1.4 | WP_090247609.1 or WP_090249757.1 | -
Glutamate dehydrogenase (NADP) | L-Glutamate + H2O + NADP+ <-> 2-Oxoglutarate + H+ + NADPH + Ammonium | cytosol | 1.4.1.4 | WP_090247609.1 or WP_090249436.1 or WP_090249757.1 | -

Genes: WP_090247587.1, WP_090247417.1, WP_090248011.1, WP_090247609.1, WP_090249757.1, WP_090249436.1, WP_090249768.1, WP_090247652.1

Subsystem: Glutamate metabolism